Gut microbiome atlas model msp_1227c: Pyrimidine metabolism
Organism: Libanicoccus massiliensis (metagenomic species pangenome msp_1227c)
33 reactions.
The model file names no subsystems; reactions are grouped by the subsystem or pathway that their identifiers have in BiGG, VMH, KEGG or MetaCyc, so a group may be only a fragment of its pathway.

1. Cytidine-5'-monophosphate phosphoribo(deoxyribo)hydrolase (rxn00362), EC 3.2.2.10
   H2O + CMP <-> ribose-5-phosphate + Cytosine  (cytosol)

2. ATP:CMP phosphotransferase (rxn00364), EC 2.7.4.14
   ATP + CMP <-> ADP + CDP  (cytosol)

3. ATP:cytidine 5'-phosphotransferase (rxn00365), EC 2.7.1.48
   ATP + Cytidine -> ADP + CMP  (cytosol)

4. GTP:cytidine 5'-phosphotransferase (rxn00369), EC 2.7.1.48
   GTP + Cytidine -> GDP + CMP  (cytosol)

5. Carbon-dioxide:L-glutamine amido-ligase (ADP-forming, (rxn00414), EC 6.3.5.5
   H2O + 2 ATP + L-Glutamine + H2CO3 -> 2 ADP + Phosphate + L-Glutamate + H+ + Carbamoylphosphate  (cytosol)

6. Carbamoyl-phosphate:L-aspartate carbamoyltransferase (rxn01018), EC 2.1.3.2
   L-Aspartate + Carbamoylphosphate -> Phosphate + 2 H+ + N-Carbamoyl-L-aspartate  (cytosol)

7. (S)-Dihydroorotate amidohydrolase (rxn01465), EC 3.5.2.3
   H2O + S-Dihydroorotate <-> H+ + N-Carbamoyl-L-aspartate  (cytosol)

8. ITP:cytidine 5'-phosphotransferase (rxn00707), EC 2.7.1.48
   ITP + Cytidine -> CMP + IDP  (cytosol)

9. ATP:uridine 5'-phosphotransferase (rxn00709), EC 2.7.1.48
   ATP + Uridine -> ADP + UMP  (cytosol)

10. ATP:nucleoside-phosphate phosphotransferase (rxn00119), EC 2.7.4.4, 2.7.4.14, 2.7.4.22, 2.7.4.-
   ATP + UMP <-> ADP + UDP  (cytosol)

11. Orotidine-5'-phosphate carboxy-lyase (rxn00710), EC 4.1.1.23
   H+ + Orotidylic acid <-> CO2 + UMP  (cytosol)

12. GTP:uridine 5'-phosphotransferase (rxn00713), EC 2.7.1.48
   GTP + Uridine -> GDP + UMP  (cytosol)

13. ITP:uridine 5'-phosphotransferase (rxn00715), EC 2.7.1.48
   ITP + Uridine -> IDP + UMP  (cytosol)

14. dGTP:uridine 5'-phosphotransferase (rxn01370), EC 2.7.1.48
   dGTP + Uridine -> UMP + dGDP  (cytosol)

15. dGTP:cytidine 5'-phosphotransferase (rxn01510), EC 2.7.1.48
   dGTP + Cytidine -> CMP + dGDP  (cytosol)

16. ATP:dTMP phosphotransferase (rxn01513), EC 2.7.4.12, 2.7.4.9
   ATP + dTMP <-> ADP + dTDP  (cytosol)

17. 5,6-Dihydrouracil amidohydrolase (rxn01626), EC 3.5.2.2
   H2O + Hydrouracil -> H+ + 3-Ureidopropanoate  (cytosol)

18. deoxyuridine:orthophosphate 2-deoxy-D-ribosyltransferase (rxn01799), EC 2.4.2.1, 2.4.2.4, 2.4.2.23, 2.4.2.2
   Phosphate + H+ + Deoxyuridine <-> Uracil + deoxyribose-1-phosphate  (cytosol)

19. UMP:pyrophosphate phosphoribosyltransferase (rxn00711), EC 2.4.2.9
   Uracil + PRPP -> PPi + UMP  (cytosol)

20. 5,6-Dihydrothymine amidohydrolase (rxn02190), EC 3.5.2.2
   H2O + Dihydrothymine -> H+ + 3-Ureidoisobutyrate  (cytosol)

21. TRDR (rxn05289), EC 1.6.4.5, 1.8.1.9
   NADP + trdrd -> NADPH + H+ + trdox  (cytosol)

22. UTP:cytidine 5'-phosphotransferase (rxn00368), EC 2.7.1.48
   UTP + Cytidine -> UDP + CMP  (cytosol)

23. CTP aminohydrolase (rxn00407), EC 3.5.4.13
   H2O + CTP + H+ -> NH3 + UTP  (cytosol)

24. UTP:ammonia ligase(ADP-forming) (rxn00410), EC 6.3.4.2
   ATP + NH3 + UTP <-> ADP + Phosphate + CTP + 2 H+  (cytosol)

25. UTP:ammonia ligase(ADP-forming) (rxn00412), EC 6.3.4.2
   H2O + ATP + L-Glutamine + UTP -> ADP + Phosphate + L-Glutamate + CTP + 2 H+  (cytosol)

26. UTP:uridine 5'-phosphotransferase (rxn00712), EC 2.7.1.48
   UTP + Uridine -> UDP + UMP  (cytosol)

27. Ribonucleotide reductase: UTP (rxn05236), EC 1.17.4.2
   UTP + trdrd -> H2O + dUTP + trdox  (cytosol)

28. dUTP nucleotidohydrolase (rxn01519), EC 3.6.1.19, 3.6.1.23
   H2O + dUTP -> PPi + dUMP  (cytosol)

29. dUTP:uridine 5'-phosphotransferase (rxn01679), EC 2.7.1.48
   Uridine + dUTP -> UMP + dUDP  (cytosol)

30. dUTP:cytidine 5'-phosphotransferase (rxn01706), EC 2.7.1.48
   dUTP + Cytidine -> CMP + dUDP  (cytosol)

31. (S)-Dihydroorotate:(acceptor) oxidoreductase (rxn01361), EC 1.3.1.14, 1.3.99.11, 1.3.3.2
   NADH + H+ + Orotate -> NAD + S-Dihydroorotate  (cytosol)

32. (S)-dihydroorotate:quinone oxidoreductase (rxn14299), EC 1.3.5.2
   S-Dihydroorotate + Chinone -> Orotate + Quinol  (cytosol)

33. Orotidine-5'-phosphate:pyrophosphate phosphoribosyltransferase (rxn01362), EC 2.4.2.10
   PRPP + Orotate -> PPi + Orotidylic acid  (cytosol)